# Mismatch repair - Falsihalocynthiibacter arcticus
KEGG pathway hat03430
Organism: Falsihalocynthiibacter arcticus (Prokaryotes > Bacteria > Alphaproteobacteria > Falsihalocynthiibacter)
The steps and any description are KEGG's general ones. This genome's genes are matched to them by orthology.
Only part of this genome's gene assignments is listed here.
Class: Genetic Information Processing > Replication and repair

DNA mismatch repair (MMR) is a highly conserved biological pathway that plays a key role in maintaining genomic stability. MMR corrects DNA mismatches generated during DNA replication, thereby preventing mutations from becoming permanent in dividing cells. MMR also suppresses homologous recombination and was recently shown to play a role in DNA damage signaling. Defects in MMR are associated with genome-wide instability, predisposition to certain types of cancer including HNPCC, resistance to certain chemotherapeutic agents, and abnormalities in meiosis and sterility in mammalian systems. The Escherichia coli MMR pathway has been extensively studied and is well characterized. In E. coli, the mismatch-activated MutS-MutL-ATP complex licenses MutH to incise the nearest unmethylated GATC sequence. UvrD and an exonuclease generate a gap. This gap is filled by pol III and DNA ligase. The GATC sites are then methylated by Dam. Several human MMR proteins have been identified based on their homology to E. coli MMR proteins. These include human homologs of MutS and MutL. Although E. coli MutS and MutL proteins are homodimers, human MutS and MutL homologs are heterodimers. The role of hemimethylated dGATC sites as a signal for strand discrimination is not conserved from E. coli to human. Human MMR is presumed to be nick-directed in vivo, and is thought to discriminate daughter and template strands using a strand-specific nick.

Genes
- RC74_19350: DNA polymerase III subunit chi [K02339; EC 2.7.7.7]
- RC74_05470: DNA polymerase III subunit delta [K02340; EC 2.7.7.7]
- RC74_17325: single-stranded DNA-binding protein [K03111]
- RC74_05230: DNA mismatch repair protein MutL [K03572]
